One subsystem of EMBL GEMs Agrobacterium albertimagni AOL15, a genome-scale metabolic model of Agrobacterium albertimagni AOL15: 4 reactions and 6 genes.
The model file names no subsystems; reactions are grouped by the subsystem or pathway that their identifiers have in BiGG, VMH, KEGG or MetaCyc, so a group may be only a fragment of its pathway.

1. Glycerol-3-phosphate dehydrogenase (FAD), EC 1.1.99.5
   FAD + Glycerol 3-phosphate -> Dihydroxyacetone phosphate + FADH2  (cytosol)
   Genes: WP_006725297.1

2. Gamma-hydroxybutyrate dehydrogenase (NADPH), EC 1.1.1.-, 1.1.1.
   H+ + NADPH + Succinic semialdehyde <-> Gamma-hydroxybutyrate + NADP+  (cytosol)
   Genes: WP_006727325.1

3. Inositol 2-dehydrogenase, EC 1.1.1.18
   Myo-Inositol + NAD+ -> H+ + NADH + 2-Inosose  (cytosol)
   Genes: WP_006724699.1 or WP_006724874.1 or WP_083872835.1

4. Pyruvate,phosphate dikinase., EC 2.7.9.1
   ATP + Phosphate + Pyruvate -> AMP + H+ + Phosphoenolpyruvate + Diphosphate  (cytosol)
   Genes: WP_006728114.1

Genes: WP_006725297.1, WP_006727325.1, WP_006724699.1, WP_006724874.1, WP_083872835.1, WP_006728114.1

Subsystem: Central Metabolism